L-serine biosynthesis in Embleya hyalina

Class: Amino-acid biosynthesis. Proteins placed by automatic annotation (unreviewed entries).

Sub-pathway: L-serine from 3-phospho-D-glycerate
Step 1 of 3: phosphoglycerate dehydrogenase (EC 1.1.1.95); 2-oxoglutarate reductase (EC 1.1.1.399). Genes: EHYA_08885 (A0A401Z2Z4)
  (2R)-3-phosphoglycerate + NAD(+) = 3-phosphooxypyruvate + NADH + H(+) [RHEA:12641]
  (R)-2-hydroxyglutarate + NAD(+) = 2-oxoglutarate + NADH + H(+) [RHEA:49612]
Step 2 of 3: phosphoserine transaminase (EC 2.6.1.52). Genes: serC (EHYA_06608, A0A401YWA4)
  O-phospho-L-serine + 2-oxoglutarate = 3-phosphooxypyruvate + L-glutamate [RHEA:14329]
  4-(phosphooxy)-L-threonine + 2-oxoglutarate = (R)-3-hydroxy-2-oxo-4-phosphooxybutanoate + L-glutamate [RHEA:16573]
Step 3 of 3: phosphoserine phosphatase (EC 3.1.3.3). Genes: EHYA_07320 (A0A401YYD1)
  O-phospho-D-serine + H2O = D-serine + phosphate [RHEA:24873]
  O-phospho-L-serine + H2O = L-serine + phosphate [RHEA:21208]
